# Protein modification > targeting peptide maturation > mitochondrion > MPP mitochondrial signal peptidase heterodimer > subunit alpha

Organism: Lotus japonicus
Source: MapMan bin assignment (MapMan store resource 543)

Genes assigned to this bin (2):
- lotjagi3g1v0372500
- lotjagi4g1v0443400

Identifier: 18.11.2.2.1
Parent bin: Protein modification > targeting peptide maturation > mitochondrion > MPP mitochondrial signal peptidase heterodimer
